Organism: Anseongella ginsenosidimutans. Proteins placed by automatic annotation (unreviewed entries).

Sub-pathway: FMN from riboflavin (ATP route)
Step 1 of 1: riboflavin kinase (EC 2.7.1.26); FAD synthase (EC 2.7.7.2). Genes: EDD80_10745 (A0A4R3KPC0)
  riboflavin + ATP = FMN + ADP + H(+) [RHEA:14357]
  FMN + ATP + H(+) = FAD + diphosphate [RHEA:17237]

Pathway: FMN biosynthesis (cofactor biosynthesis) in Anseongella ginsenosidimutans.
